L-proline biosynthesis in Pelecanus crispus

Class: Amino-acid biosynthesis. Proteins placed by automatic annotation (unreviewed entries).

Sub-pathway: L-proline from L-glutamate 5-semialdehyde
Step 1 of 1: pyrroline-5-carboxylate reductase (EC 1.5.1.2). Genes: N334_03229 (A0A091U392)
  L-proline + NADP(+) = (S)-1-pyrroline-5-carboxylate + NADPH + 2 H(+) [RHEA:14109]
  L-proline + NAD(+) = (S)-1-pyrroline-5-carboxylate + NADH + 2 H(+) [RHEA:14105]
